Glutamine biosynthesis in Marisediminicola antarctica ZS314

Genome GCF_009930795.1 (Actinomycetota); 6 of 6 orthologous groups present.

- GdhA, Glutamate dehydrogenase (COG0334; EC 1.4.1.2;EC 1.4.1.4): BHD05_RS14850 (WP_161887117.1, 359 aa)
  L-glutamate + NAD(+) + H2O = 2-oxoglutarate + NH4(+) + NADH + H(+); L-glutamate + NADP(+) + H2O = 2-oxoglutarate + NH4(+) + NADPH + H(+)
- GlnA, Glutamine synthetase (COG0174; EC 6.3.1.2): BHD05_RS07150 (WP_161885819.1, 470 aa), BHD05_RS09955 (WP_161886291.1, 445 aa), BHD05_RS09980 (WP_161886296.1, 474 aa), BHD05_RS13380 (WP_161886865.1, 449 aa), BHD05_RS15170 (WP_161887172.1, 455 aa)
  L-glutamate + NH4(+) + ATP = L-glutamine + ADP + phosphate + H(+)
- GltB1, Glutamate synthase domain 1 (COG0067; EC 1.4.1.13): BHD05_RS10580 (WP_161886395.1, 1525 aa)
  2 L-glutamate + NADP(+) = L-glutamine + 2-oxoglutarate + NADPH + H(+)
- GltB2, Glutamate synthase domain 2 (COG0069; EC 1.4.1.13): BHD05_RS04945 (WP_161885450.1, 373 aa), BHD05_RS10580 (WP_161886395.1, 1525 aa)
  2 L-glutamate + NADP(+) = L-glutamine + 2-oxoglutarate + NADPH + H(+)
- GltB3, Glutamate synthase domain 3 (COG0070; EC 1.4.1.13): BHD05_RS10580 (WP_161886395.1, 1525 aa)
  2 L-glutamate + NADP(+) = L-glutamine + 2-oxoglutarate + NADPH + H(+)
- GltD, NADPH-dependent glutamate synthase small chain (COG0493; EC 1.4.1.13): BHD05_RS00850 (WP_161884754.1, 461 aa), BHD05_RS10585 (WP_161886396.1, 484 aa)
  2 L-glutamate + NADP(+) = L-glutamine + 2-oxoglutarate + NADPH + H(+)
